LPS core biosynthesis in Candidatus Electrothrix marina

Class: Bacterial outer membrane biogenesis. Proteins placed by automatic annotation (unreviewed entries).

Member: lipid IVA 3-deoxy-D-manno-octulosonic acid transferase (EC 2.4.99.12). Genes: VU01_11681 (A0A444JDW5), VU01_10866 (A0A444JFL8)
  lipid IVA (E. coli) + CMP-3-deoxy-beta-D-manno-octulosonate = alpha-Kdo-(2->6)-lipid IVA (E. coli) + CMP + H(+) [RHEA:28066]
